XMP biosynthesis via de novo pathway in Caloramator australicus RC3

Class: Purine metabolism. Proteins placed by automatic annotation (unreviewed entries).

Sub-pathway: XMP from IMP
Step 1 of 1: IMP dehydrogenase (EC 1.1.1.205). Genes: guaB (CAAU_1091, I7LGB6)
  IMP + NAD(+) + H2O = XMP + NADH + H(+) [RHEA:11708]
